Riboflavin biosynthesis in Desulfoprunum benzoelyticum

Class: Cofactor biosynthesis. Proteins placed by automatic annotation (unreviewed entries).

Sub-pathway: 2-hydroxy-3-oxobutyl phosphate from D-ribulose 5-phosphate
Step 1 of 1: 3,4-dihydroxy-2-butanone-4-phosphate synthase (EC 4.1.99.12); GTP cyclohydrolase II (EC 3.5.4.25). Genes: ribBA (HNQ81_002728, A0A840URZ1)
  D-ribulose 5-phosphate = (2S)-2-hydroxy-3-oxobutyl phosphate + formate + H(+) [RHEA:18457]
  GTP + 4 H2O = 2,5-diamino-6-hydroxy-4-(5-phosphoribosylamino)-pyrimidine + formate + 2 phosphate + 3 H(+) [RHEA:23704]

Sub-pathway: 5-amino-6-(D-ribitylamino)uracil from GTP
Step 2 of 4: diaminohydroxyphosphoribosylaminopyrimidine deaminase (EC 3.5.4.26); 5-amino-6-(5-phosphoribosylamino)uracil reductase (EC 1.1.1.193). Genes: HNQ81_002623 (A0A840USW0)
  2,5-diamino-6-hydroxy-4-(5-phosphoribosylamino)-pyrimidine + H2O + H(+) = 5-amino-6-(5-phospho-D-ribosylamino)uracil + NH4(+) [RHEA:21868]
  5-amino-6-(5-phospho-D-ribitylamino)uracil + NADP(+) = 5-amino-6-(5-phospho-D-ribosylamino)uracil + NADPH + H(+) [RHEA:17845]

Sub-pathway: riboflavin from 2-hydroxy-3-oxobutyl phosphate and 5-amino-6-(D-ribitylamino)uracil
Step 1 of 2: 6,7-dimethyl-8-ribityllumazine synthase (EC 2.5.1.78). Genes: ribH (HNQ81_002729, A0A840V2C7)
  (2S)-2-hydroxy-3-oxobutyl phosphate + 5-amino-6-(D-ribitylamino)uracil = 6,7-dimethyl-8-(1-D-ribityl)lumazine + phosphate + 2 H2O + H(+) [RHEA:26152]
